D-glucarate degradation in Devosia soli

Class: Carbohydrate acid metabolism. Proteins placed by automatic annotation (unreviewed entries).

Sub-pathway: 2,5-dioxopentanoate from D-glucarate
Step 2 of 2: 5-dehydro-4-deoxyglucarate dehydratase (EC 4.2.1.41). Genes: VW35_19170 (A0A0F5L0Z5)
  5-dehydro-4-deoxy-D-glucarate + H(+) = 2,5-dioxopentanoate + CO2 + H2O [RHEA:24608]
